One subsystem of EMBL GEMs Microbulbifer donghaiensis CGMCC 1 7063, a genome-scale metabolic model of Microbulbifer donghaiensis CGMCC 1 7063: 10 reactions and 1 gene.
The model file names no subsystems; reactions are grouped by the subsystem or pathway that their identifiers have in BiGG, VMH, KEGG or MetaCyc, so a group may be only a fragment of its pathway.

1. 3 Hydroxyacyl ACPCoA Transacylase
   (R)-3-Hydroxydecanoyl-[acyl-carrier protein] + CoA <=> Acyl carrier protein + (R)-Hydroxydecanoyl-CoA  (cytosol)

2. 3 Hydroxyacyl ACPCoA Transacylase
   (R)-3-Hydroxydodecanoyl-[acyl-carrier protein] + CoA <=> Acyl carrier protein + (R)-3-Hydroxydodecanoyl-CoA  (cytosol)

3. 3 Hydroxyacyl ACPCoA Transacylase
   (R)-3-Hydroxytetradecanoyl-[acyl-carrier protein] + CoA <=> Acyl carrier protein + (R)-3-hydroxytetradecanoyl-coa  (cytosol)

4. 3 Hydroxyacyl ACPCoA Transacylase
   (R)-3-Hydroxyhexanoyl-[acyl-carrier protein] + CoA <=> Acyl carrier protein + (R)-Hydroxyhexanoyl-CoA  (cytosol)

5. 3 Hydroxyacyl ACPCoA Transacylase
   (R)-3-Hydroxyoctanoyl-[acyl-carrier protein] + CoA <=> Acyl carrier protein + (R)-Hydroxyoctanoyl-CoA  (cytosol)

6. 3R  3 Hydroxyacyl CoANADP oxidoreductase, EC 1.1.1.36
   3-Oxooctanoyl-CoA + H+ + NADPH <=> NADP+ + (R)-Hydroxyoctanoyl-CoA  (cytosol)
   Genes: WP_073274427.1

7. 3R  3 Hydroxyacyl CoANADP oxidoreductase, EC 1.1.1.36
   3-Oxohexanoyl-CoA + H+ + NADPH <=> NADP+ + (R)-Hydroxyhexanoyl-CoA  (cytosol)
   Genes: WP_073274427.1

8. 3R  3 Hydroxyacyl CoANADP oxidoreductase, EC 1.1.1.36
   3-Oxotetradecanoyl-CoA + H+ + NADPH <=> NADP+ + (R)-3-hydroxytetradecanoyl-coa  (cytosol)
   Genes: WP_073274427.1

9. R  Hydroxyacyl CoANADP oxidoreductase
   3-Oxododecanoyl-CoA + H+ + NADPH <=> NADP+ + (R)-3-Hydroxydodecanoyl-CoA  (cytosol)
   Genes: WP_073274427.1

10. 3R  3 Hydroxyacyl CoANADP oxidoreductase, EC 1.1.1.36
   3-Oxodecanoyl-CoA + H+ + NADPH <=> NADP+ + (R)-Hydroxydecanoyl-CoA  (cytosol)
   Genes: WP_073274427.1

Subsystem: PHAs Metabolism